Tetrahydrofolate biosynthesis in Heyndrickxia camelliae

Class: Cofactor biosynthesis. Proteins placed by automatic annotation (unreviewed entries).

Sub-pathway: 2-amino-4-hydroxy-6-hydroxymethyl-7,8-dihydropteridine diphosphate from 7,8-dihydroneopterin triphosphate
Step 3 of 4: dihydroneopterin aldolase (EC 4.1.2.25). Genes: folB (CWO92_21615, A0A2N3LE44)
  7,8-dihydroneopterin = 6-hydroxymethyl-7,8-dihydropterin + glycolaldehyde [RHEA:10540]
Step 4 of 4: 2-amino-4-hydroxy-6-hydroxymethyldihydropteridine diphosphokinase (EC 2.7.6.3). Genes: folK (CWO92_21610, A0A2N3LE71)
  6-hydroxymethyl-7,8-dihydropterin + ATP = (7,8-dihydropterin-6-yl)methyl diphosphate + AMP + H(+) [RHEA:11412]

Sub-pathway: 7,8-dihydrofolate from 2-amino-4-hydroxy-6-hydroxymethyl-7,8-dihydropteridine diphosphate and 4-aminobenzoate
Step 1 of 2: dihydropteroate synthase (EC 2.5.1.15). Genes: folP (CWO92_21620, A0A2N3LEE2)
  (7,8-dihydropterin-6-yl)methyl diphosphate + 4-aminobenzoate = 7,8-dihydropteroate + diphosphate [RHEA:19949]

Sub-pathway: 5,6,7,8-tetrahydrofolate from 7,8-dihydrofolate
Step 1 of 1: dihydrofolate reductase (EC 1.5.1.3). Genes: CWO92_18510 (A0A2N3LG10), CWO92_05515 (A0A2N3LMR5)
  (6S)-5,6,7,8-tetrahydrofolate + NADP(+) = 7,8-dihydrofolate + NADPH + H(+) [RHEA:15009]
